(R)-mevalonate biosynthesis in Brugia timori

Class: Metabolic intermediate biosynthesis. Proteins placed by automatic annotation (unreviewed entries).

Sub-pathway: (R)-mevalonate from acetyl-CoA
Step 2 of 3: hydroxymethylglutaryl-CoA synthase (EC 2.3.3.10). Genes: BTMF_LOCUS12960 (A0A0R3R4M4)
  acetoacetyl-CoA + acetyl-CoA + H2O = (3S)-3-hydroxy-3-methylglutaryl-CoA + CoA + H(+) [RHEA:10188]
